EMBL GEMs Bifidobacterium subtile LMG 11597: Glycolysis / Gluconeogenesis
Organism: Bifidobacterium subtile LMG 11597
18 reactions and 24 genes.
The model file names no subsystems; reactions are grouped by the subsystem or pathway that their identifiers have in BiGG, VMH, KEGG or MetaCyc, so a group may be only a fragment of its pathway.

reaction | equation | compartment | EC | gene rule | PMID
Alcohol dehydrogenase (ethanol, NADP) | Ethanol + Nicotinamide adenine dinucleotide phosphate <-> Acetaldehyde + H+ + Nicotinamide adenine dinucleotide phosphate - reduced | cytosol | 1.1.1.1, 1.1.1.184, 1.1.1.2 | WP_024463807.1 | -
Enolase | D-Glycerate 2-phosphate <-> H2O + Phosphoenolpyruvate | cytosol | 4.2.1.11 | WP_024462853.1 or WP_024463018.1 | -
Pyruvate kinase | ADP + H+ + Phosphoenolpyruvate -> ATP + Pyruvate | cytosol | 2.7.1.40 | WP_024462898.1 | -
L-lactate dehydrogenase | L-Lactate + Nicotinamide adenine dinucleotide <-> H+ + Nicotinamide adenine dinucleotide - reduced + Pyruvate | cytosol | 1.1.1.27 | WP_024463600.1 or WP_024464430.1 | -
Glucose 6 phosphate isomerase | Beta D glucose 6 phosphate <-> D-Fructose 6-phosphate | cytosol | 5.3.1.9 | - | -
Glucose-6-phosphate isomerase | D-Glucose 6-phosphate <-> D-Fructose 6-phosphate | cytosol | 5.3.1.9 | WP_034533067.1 | -
Phosphoglycerate mutase | D-Glycerate 2-phosphate <-> 3-Phospho-D-glycerate | cytosol | 5.4.2.12 | WP_024462950.1 or WP_024463776.1 or WP_024464036.1 or WP_024464268.1 or WP_033502475.1 | -
Phosphoglycerate kinase | 3-Phospho-D-glycerate + ATP <-> 3-Phospho-D-glyceroyl phosphate + ADP | cytosol | 2.7.2.3 | WP_024463786.1 | -
Glyceraldehyde-3-phosphate dehydrogenase | Glyceraldehyde 3-phosphate + Nicotinamide adenine dinucleotide + Phosphate <-> 3-Phospho-D-glyceroyl phosphate + H+ + Nicotinamide adenine dinucleotide - reduced | cytosol | 1.2.1.59 | WP_024463374.1 | -
Triose-phosphate isomerase | Dihydroxyacetone phosphate <-> Glyceraldehyde 3-phosphate | cytosol | 5.3.1.1 | WP_024463786.1 or WP_024463787.1 | -
Glucose-6-phosphate phosphatase | D-Glucose 6-phosphate + H2O -> D-Glucose + Phosphate | cytosol | 3.1.3.9 | WP_024463432.1 or WP_051245953.1 | -
Hexokinase (D-glucose:ATP) | ATP + D-Glucose -> ADP + D-Glucose 6-phosphate + H+ | cytosol | 2.7.1.2 | WP_024463520.1 or WP_024464327.1 or WP_024464419.1 | -
1,4-alpha-glucan branching enzyme (glycogen -> bglycogen) | Glycogen -> Branching glycogen | cytosol | 2.4.1.18 | WP_024462888.1 | -
Glycogen phosphorylase | Branching glycogen + Phosphate -> D-Glucose 1-phosphate | cytosol | 2.4.1.1 | WP_024463840.1 | -
Glucose-1-phosphate adenylyltransferase | ATP + D-Glucose 1-phosphate + H+ -> ADPglucose + Diphosphate | cytosol | 2.7.7.27 | WP_024462968.1 | -
Glycogen synthase (ADPGlc) | ADPglucose -> ADP + Glycogen + H+ | cytosol | 2.4.1.21 | - | -
Glycogen phosphorylase | Glycogen + Phosphate -> D-Glucose 1-phosphate | cytosol | - | WP_024462888.1 or WP_024463840.1 | -
Glycogen debranching enzyme (bglycogen -> glycogen) | Branching glycogen -> Glycogen | cytosol | 2.4.1.18 | WP_024462902.1 | -